# Phenylalanine metabolism - Aequorivita ciconiae
KEGG pathway aev00360
Organism: Aequorivita ciconiae (Prokaryotes > Bacteria > Bacteroidota > Aequorivita)
Derived from the reference map by orthology, which does not show that the pathway is active here.
Class: Metabolism > Amino acid metabolism

[Phenylacetate degradation, phenylaxetate => acetyl-CoA/succinyl-CoA (module M00878, partly present)]
1) Phenylacetic acid => Phenylacetyl-CoA. Reaction R02539. No gene is listed for this step.
2) Phenylacetyl-CoA => 2-(1,2-Epoxy-1,2-dihydrophenyl)acetyl-CoA. Phenylacetyl-CoA + Oxygen + NADPH + H+ <=> 2-(1,2-Epoxy-1,2-dihydrophenyl)acetyl-CoA + H2O + NADP+ (R09838, EC 1.14.13.149). Catalysed by ring-1,2-phenylacetyl-CoA epoxidase subunit PaaA: EI546_08160; ring-1,2-phenylacetyl-CoA epoxidase subunit PaaB: EI546_08175; ring-1,2-phenylacetyl-CoA epoxidase subunit PaaC: paaI (EI546_08185); ring-1,2-phenylacetyl-CoA epoxidase subunit PaaD: paaJ (EI546_08195); ring-1,2-phenylacetyl-CoA epoxidase subunit PaaE: EI546_08155, EI546_10440.
3) 2-(1,2-Epoxy-1,2-dihydrophenyl)acetyl-CoA <=> 2-Oxepin-2(3H)-ylideneacetyl-CoA (R09837, EC 5.3.3.18). Catalysed by 2-(1,2-epoxy-1,2-dihydrophenyl)acetyl-CoA isomerase: EI546_08220.
4) 2-Oxepin-2(3H)-ylideneacetyl-CoA => 3-Oxo-5,6-dehydrosuberyl-CoA semialdehyde. 2-Oxepin-2(3H)-ylideneacetyl-CoA + H2O <=> 3-Oxo-5,6-dehydrosuberyl-CoA semialdehyde (R09836, EC 3.3.2.12). Catalysed by oxepin-CoA hydrolase / 3-oxo-5,6-dehydrosuberyl-CoA semialdehyde dehydrogenase: paaZ (EI546_14170).
5) 3-Oxo-5,6-dehydrosuberyl-CoA semialdehyde => 3-Oxo-5,6-dehydrosuberyl-CoA. 3-Oxo-5,6-dehydrosuberyl-CoA semialdehyde + NADP+ + H2O <=> 3-Oxo-5,6-dehydrosuberyl-CoA + NADPH + H+ (R09820, EC 1.2.1.91). Catalysed by oxepin-CoA hydrolase / 3-oxo-5,6-dehydrosuberyl-CoA semialdehyde dehydrogenase: paaZ.
6) 3-Oxo-5,6-dehydrosuberyl-CoA => 5-Carboxy-2-pentenoyl-CoA. 3-Oxo-5,6-dehydrosuberyl-CoA + CoA <=> 5-Carboxy-2-pentenoyl-CoA + Acetyl-CoA (R09839, EC 2.3.1.223). Catalysed by 2-(1,2-epoxy-1,2-dihydrophenyl)acetyl-CoA isomerase: EI546_08220.
7) 5-Carboxy-2-pentenoyl-CoA => (3S)-3-Hydroxyadipyl-CoA. Reaction R06942. No gene is listed for this step.
8) (3S)-3-Hydroxyadipyl-CoA => 3-Oxoadipyl-CoA. (3S)-3-Hydroxyadipyl-CoA + NAD+ <=> 3-Oxoadipyl-CoA + NADH + H+ (R06941, EC 1.1.1.157). Catalysed by 3-hydroxybutyryl-CoA dehydrogenase: EI546_01055, EI546_08225.
9) 3-Oxoadipyl-CoA => Succinyl-CoA. Reaction R00829. No gene is listed for this step.

[Further reactions]
2-Hydroxy-6-ketononatrienedioate => 2-Hydroxy-2,4-pentadienoate. 2-Hydroxy-6-ketononatrienedioate + H2O <=> 2-Hydroxy-2,4-pentadienoate + Fumarate (R06789, EC 3.7.1.14). Catalysed by 2-hydroxy-6-oxonona-2,4-dienedioate hydrolase: EI546_07645.
2-Hydroxy-6-oxonona-2,4-diene-1,9-dioate => Succinate + 2-Hydroxy-2,4-pentadienoate. 2-Hydroxy-2,4-pentadienoate + Succinate <=> 2-Hydroxy-6-oxonona-2,4-diene-1,9-dioate + H2O (R02603, EC 3.7.1.14). Catalysed by 2-hydroxy-6-oxonona-2,4-dienedioate hydrolase: EI546_07645.
Phenylacetyl-CoA => Phenylacetic acid. Phenylacetyl-CoA + H2O <=> Phenylacetic acid + CoA (R09840, EC 3.1.2.-). Catalysed by acyl-CoA thioesterase: EI546_08240.
Phenylpyruvate <=> L-Phenylalanine. L-Phenylalanine + 2-Oxoglutarate <=> Phenylpyruvate + L-Glutamate (R00694, EC 2.6.1.1). Catalysed by aspartate aminotransferase: EI546_00425, EI546_14535.
Phenylpyruvate => 2-Hydroxyphenylacetate. Phenylpyruvate + Oxygen <=> 2-Hydroxyphenylacetate + CO2 (R01372, EC 1.13.11.27). Catalysed by 4-hydroxyphenylpyruvate dioxygenase: hppD (EI546_12965).
L-Phenylalanine => Phenethylamine. L-Phenylalanine <=> Phenethylamine + CO2 (R00699, EC 4.1.1.28). Catalysed by aromatic-L-amino-acid/L-tryptophan decarboxylase: EI546_08650.
Phenethylamine <=> Phenylacetaldehyde. Phenethylamine + Oxygen + H2O <=> Phenylacetaldehyde + Ammonia + Hydrogen peroxide (R02613, EC 1.4.3.4). Catalysed by monoamine oxidase: EI546_01425.
L-Phenylalanine => L-Tyrosine. Tetrahydrobiopterin + L-Phenylalanine + Oxygen <=> Dihydrobiopterin + L-Tyrosine + H2O (R01795, EC 1.14.16.1). Catalysed by phenylalanine-4-hydroxylase: EI546_08145.
